beta-Alanine metabolism - Spirosoma pollinicola
KEGG pathway spir00410
Organism: Spirosoma pollinicola (Prokaryotes > Bacteria > Bacteroidota > Spirosoma)
The steps and any description are KEGG's general ones. This genome's genes are matched to them by orthology.
Class: Metabolism > Metabolism of other amino acids

Reactions
* Propenoyl-CoA <=> 3-Hydroxypropionyl-CoA. 3-Hydroxypropionyl-CoA <=> Propenoyl-CoA + H2O (R03045, EC 4.2.1.17). Catalysed by 3-hydroxyacyl-CoA dehydrogenase / enoyl-CoA hydratase / 3-hydroxybutyryl-CoA epimerase: CWM47_26760.
* 3-Oxopropanoate => Acetyl-CoA. 3-Oxopropanoate + CoA + NAD+ <=> Acetyl-CoA + CO2 + NADH + H+ (R00705, EC 1.2.1.18, 1.2.1.27). Catalysed by malonate-semialdehyde dehydrogenase (acetylating) / methylmalonate-semialdehyde dehydrogenase: mmsA (CWM47_14420).
* 3-Oxopropanoate => Acetyl-CoA. 3-Oxopropanoate + CoA + NADP+ <=> Acetyl-CoA + CO2 + NADPH + H+ (R00706, EC 1.2.1.18). Catalysed by malonate-semialdehyde dehydrogenase (acetylating) / methylmalonate-semialdehyde dehydrogenase: mmsA.
* beta-Alanine <=> 3-Oxopropanoate. beta-Alanine + 2-Oxoglutarate <=> 3-Oxopropanoate + L-Glutamate (R00908, EC 2.6.1.55). Catalysed by taurine---2-oxoglutarate transaminase: CWM47_14425.
* beta-Alanine => Pantothenate. ATP + (R)-Pantoate + beta-Alanine <=> AMP + Diphosphate + Pantothenate (R02473, EC 6.3.2.1). Catalysed by pantoate--beta-alanine ligase: CWM47_04990.
* L-Aspartate => beta-Alanine. L-Aspartate <=> beta-Alanine + CO2 (R00489, EC 4.1.1.11). Catalysed by aspartate 1-decarboxylase: CWM47_08620.
* 3-Ureidopropionate <=> beta-Alanine. 3-Ureidopropionate + H2O <=> beta-Alanine + CO2 + Ammonia (R00905, EC 3.5.1.6). Catalysed by beta-ureidopropionase / N-carbamoyl-L-amino-acid hydrolase: CWM47_22715.
* 3-Aminopropanal => beta-Alanine. 3-Aminopropanal + NAD+ + H2O <=> beta-Alanine + NADH + H+ (R00904, EC 1.2.1.3). Catalysed by aldehyde dehydrogenase (NAD+): CWM47_14060.
* 4-Aminobutyraldehyde => 4-Aminobutanoate. 4-Aminobutyraldehyde + NAD+ + H2O <=> 4-Aminobutanoate + NADH + H+ (R02549, EC 1.2.1.3). Catalysed by aldehyde dehydrogenase (NAD+): CWM47_14060.
